Organism: Aquiluna borgnonia 15G-AUS-rot, genome GCF_013283855.1 (Actinomycetota); 11 of 12 orthologous groups of one pathway present.

- ArgA, N-acetylglutamate synthase (COG1246; EC 2.3.1.1): HRU87_RS06435 (WP_173494087.1, 164 aa)
- ArgJ, Glutamate N-acetyltransferase (ornithine transacetylase) (COG1364; EC 2.3.1.1;EC 2.3.1.35): HRU87_RS04430 (WP_173493724.1, 384 aa)
- ArgB, N-acetylglutamate kinase (COG0548; EC 2.7.2.8): HRU87_RS04425 (WP_173493723.1, 295 aa)
- ArgC, N-acetyl-gamma-glutamylphosphate reductase (COG0002; EC 1.2.1.38): HRU87_RS04435 (WP_173493725.1, 347 aa)
- ArgD, Acetylornithine aminotransferase (COG0160; EC 2.6.1.11): HRU87_RS04715 (WP_173493780.1, 442 aa)
- ArgE, Acetylornithine deacetylase (COG0624; EC 3.5.1.16): HRU87_RS04100 (WP_173493665.1, 466 aa), HRU87_RS05060 (WP_173493844.1, 356 aa)
- CarA, Carbamoylphosphate synthase small subunit (COG0505; EC 6.3.5.5): HRU87_RS03595 (WP_173493574.1, 371 aa)
- CarB, Carbamoylphosphate synthase large subunit (COG0458; EC 6.3.5.5): HRU87_RS03600 (WP_173493575.1, 1097 aa)
- ArgF, Ornithine carbamoyltransferase (COG0078; EC 2.1.3.3): HRU87_RS04420 (WP_173493722.1, 307 aa)
- ArgG, Argininosuccinate synthase (COG0137; EC 6.3.4.5): HRU87_RS02685 (WP_173493420.1, 437 aa)
- ArgH, Argininosuccinate lyase (COG0165; EC 4.3.2.1): HRU87_RS04415 (WP_173493721.1, 466 aa)
Not found in this genome: ArgD (COG4992)

Pathway or system: Arginine biosynthesis.
